MapMan bin: Protein translocation > peroxisome > importomer translocation system > receptor export system
Species: Arabidopsis thaliana
Database: MapMan bin assignment (MapMan store resource 532)
Identifier: 23.4.1.5
Parent bin: Protein translocation > peroxisome > importomer translocation system
Child terms with annotated genes: Protein translocation > peroxisome > importomer translocation system > receptor export system > Pex1-Pex6 subcomplex (2); Protein translocation > peroxisome > importomer translocation system > receptor export system > PEX1-PEX6 membrane anchor component PEX26 (1)

Protein translocation > peroxisome > importomer translocation system > receptor export system > Pex1-Pex6 subcomplex (2):
- PEX1 (peroxisome 1)
- PEX6 (peroxin 6)

Protein translocation > peroxisome > importomer translocation system > receptor export system > PEX1-PEX6 membrane anchor component PEX26 (1):
- APEM9 (3-phosphoinositide-dependent protein kinase-1)
